Organism: Homo sapiens

Predicted complexes listed under this subunit:
- GLB1L3, [this subunit] [hu.MAP3]
- TSGA10IP, [this subunit] [hu.MAP2]

Subunit: ZYG11B